Tetrahydrofolate biosynthesis in Mycolicibacterium austroafricanum

Class: Cofactor biosynthesis. Proteins placed by automatic annotation (unreviewed entries).

Sub-pathway: 2-amino-4-hydroxy-6-hydroxymethyl-7,8-dihydropteridine diphosphate from 7,8-dihydroneopterin triphosphate
Step 3 of 4: dihydroneopterin aldolase (EC 4.1.2.25); 7,8-dihydroneopterin oxygenase (EC 1.13.11.81). Genes: folB (AELLOGFF_00343, A0A5S9MWE5)
  7,8-dihydroneopterin = 6-hydroxymethyl-7,8-dihydropterin + glycolaldehyde [RHEA:10540]
  7,8-dihydroneopterin + O2 = 7,8-dihydroxanthopterin + glycolaldehyde + formate + H(+) [RHEA:45332]
Step 4 of 4: 2-amino-4-hydroxy-6-hydroxymethyldihydropteridine diphosphokinase (EC 2.7.6.3). Genes: folK (AELLOGFF_00342, A0A5S9MVV5)
  6-hydroxymethyl-7,8-dihydropterin + ATP = (7,8-dihydropterin-6-yl)methyl diphosphate + AMP + H(+) [RHEA:11412]

Sub-pathway: 7,8-dihydrofolate from 2-amino-4-hydroxy-6-hydroxymethyl-7,8-dihydropteridine diphosphate and 4-aminobenzoate
Step 1 of 2: dihydropteroate synthase (EC 2.5.1.15). Genes: folP1 (AELLOGFF_00344, A0A5S9MWY5)
  (7,8-dihydropterin-6-yl)methyl diphosphate + 4-aminobenzoate = 7,8-dihydropteroate + diphosphate [RHEA:19949]

Sub-pathway: 5,6,7,8-tetrahydrofolate from 7,8-dihydrofolate
Step 1 of 1: dihydrofolate reductase (EC 1.5.1.3). Genes: folA (AELLOGFF_03062, A0A5S9P444)
  (6S)-5,6,7,8-tetrahydrofolate + NADP(+) = 7,8-dihydrofolate + NADPH + H(+) [RHEA:15009]

Not placed at a step:
Other members. Genes: folP2 (AELLOGFF_04493, A0A5S9QUZ0)
